EMBL GEMs Caballeronia zhejiangensis OP 1: Reactions with no subsystem
Organism: Caballeronia zhejiangensis OP 1
25 reactions and 22 genes.

reaction | equation | compartment | EC | gene rule | PMID
Alcohol dehydrogenase (propanol) | NAD+ + 1-Propanol <=> H+ + NADH + Propanal | cytosol | 1.1.1.202 | LDZ23_RS26985 [WP_008346832_1] or LDZ23_RS25560 [WP_008347652_1] | -
Arsenate reductase (thioredoxin) | Arsenate + Reduced thioredoxin => Arsenite + H2O + Oxidized thioredoxin | cytosol | 1.20.4.4 | WP_033536790.1 | -
CYSS2 | O-Acetyl-L-serine + Thiosulfate => Acetate + S-Sulfo-L-cysteine | cytosol | 2.5.1.47 | cysM [WP_034472705_1] | -
Cysteine transaminase irreversible | L-Glutamate + Mercaptopyruvate => 2-Oxoglutarate + L-Cysteine | cytosol | 2.6.1.3 | pdxR [WP_008346545_1] or WP_034473209.1 | -
Cysteine lyase (nadph) | L-Cysteine + H+ + NADPH => L-Alanine + Hydrogen sulfide + NADP+ | cytosol | - | LDZ23_RS29550 [WP_034470165_1] | -
Biomass reaction | 0.000215957 10-Formyltetrahydrofolate + 0.497466 L-Alanine + 0.000215957 S-Adenosyl-L-methionine + 0.286451 L-Arginine + 0.233442 L-Asparagine + 0.233442 L-Aspartate + 52.4155 ATP + 0.00504062 Calcium + 0.00504062 Chloride + 0.000557809 CoA + 9.68419e-05 Co2+ + 0.129292 CTP + 0.000686609 Cu2+ + 0.0886878 L-Cysteine + 0.0253397 DATP + 0.0261638 DCTP + 0.0261638 DGTP + 0.0253397 DTTP + 0.000215957 FAD + 0.00650293 Fe2+ + 0.00756142 Fe3+ + 0.254849 L-Glutamine + 0.254849 L-Glutamate + 0.59329 Glycine + 0.208303 GTP + 47.0666 H2O + 0.0917461 L-Histidine + 0.281354 L-Isoleucine + 0.189029 Potassium + 0.436303 L-Leucine + 0.332324 L-Lysine + 0.148832 L-Methionine + 0.00840103 Magnesium + 0.000215957 5,10-Methylenetetrahydrofolate + 0.000669178 Mn2+ + 9.68419e-05 Menaquinol 8 + 0.00177318 NAD+ + 0.000432883 NADP+ + 0.179414 L-Phenylalanine + 0.214074 L-Proline + 0.000215957 Pyridoxal 5'-phosphate + 0.000215957 Riboflavin + 0.208977 L-Serine + 0.004201 Sulfate + 0.000215957 5,6,7,8-Tetrahydrofolate + 0.000215957 Thiamine diphosphate + 0.245675 L-Threonine + 0.0550478 L-Tryptophan + 0.133541 L-Tyrosine + 0.0968419 Undecaprenyl-diphospho-N-acetylmuramoyl-(N-acetylglucosamine)-L-ala-D-glu-meso-2,6-diaminopimeloyl-D-ala-D-ala + 0.139553 UTP + 0.409798 L-Valine + 0.000330231 Zinc => 52.2462 ADP + 52.2462 H+ + 52.242 Phosphate + 0.749462 Diphosphate | cytosol | - | - | -
3 hydroxyacyl CoA dehydratase  3 hydroxydodecanoyl CoA | (S)-3-Hydroxydodecanoyl-CoA <=> H2O + Trans Dodec 2 enoyl CoA | cytosol | - | LDZ23_RS27045 [WP_008346858_1] or LDZ23_RS34160 [WP_033535650_1] | -
NAD(P)H-flavin oxidoreductase | Reduced FMN + NADP+ => FMN + H+ + NADPH | cytosol | 1.5.1.39 | WP_034472257.1 | -
Glutaredoxin reductase | Glutaredoxin (oxidized) + 2 Reduced glutathione => Glutaredoxin (reduced) + Oxidized glutathione | cytosol | 1.8.4.2 | grxC [WP_008351780_1] or grxD [WP_034473919_1] | -
Glutathione peroxidase | Oxidized glutathione + 2 H2O <=> 2 Reduced glutathione + Hydrogen peroxide | extracellular space | - | LDZ23_RS05875 [WP_008350115_1] | -
3 hydroxyacyl CoA dehydrogenase  acetoacetyl CoA | Acetoacetyl-CoA + H+ + NADH <=> NAD+ + S 3 Hydroxybutyryl CoA | cytosol | - | LDZ23_RS16055 [WP_008353844_1] or WP_034470587.1 | -
3 hydroxyacyl CoA dehydratase  3 hydroxybutanoyl CoA | S 3 Hydroxybutyryl CoA <=> Crotonoyl-CoA + H2O | cytosol | - | LDZ23_RS27045 [WP_008346858_1] or LDZ23_RS34160 [WP_033535650_1] | -
3-ketoacyl-CoA thiolase | 3-Oxohexanoyl-CoA + CoA => Acetyl-CoA + Butanoyl-CoA | cytosol | 2.3.1.9 | WP_034470392.1 or WP_034473194.1 | -
Hydroxymethylglutaryl CoA synthase (ir) | Acetoacetyl-CoA + Acetyl-CoA + H2O => CoA + H+ + Hydroxymethylglutaryl CoA | cytosol | 2.3.3.10 | - | -
3-ketoacyl-CoA thiolase | 3-Oxooctanoyl-CoA + CoA => Acetyl-CoA + Hexanoyl-CoA (n-C6:0CoA) | cytosol | 2.3.1.9 | WP_034473194.1 | -
3-ketoacyl-CoA thiolase | 3-Oxodecanoyl-CoA + CoA => Acetyl-CoA + Octanoyl-CoA (n-C8:0CoA) | cytosol | 2.3.1.9 | WP_034473194.1 | -
3-ketoacyl-CoA thiolase | 3-Oxododecanoyl-CoA + CoA => Acetyl-CoA + Decanoyl-CoA (n-C10:0CoA) | cytosol | 2.3.1.9 | WP_034473194.1 | -
3-ketoacyl-CoA thiolase | 3-Oxotetradecanoyl-CoA + CoA => Acetyl-CoA + Dodecanoyl-CoA (n-C12:0CoA) | cytosol | 2.3.1.9 | WP_034473194.1 | -
3-ketoacyl-CoA thiolase | 3-Oxohexadecanoyl-CoA + CoA => Acetyl-CoA + Tetradecanoyl-CoA (n-C14:0CoA) | cytosol | 2.3.1.9 | WP_034473194.1 | -
NADH oxidase | H+ + NADH + O2 => Hydrogen peroxide + NAD+ | cytosol | 1.6.3.3 | LDZ23_RS21730 [WP_008348083_1] and LDZ23_RS13180 [WP_008352675_1] | -
OP4ENH3 | H2O + 2-Oxopent-4-enoate => 4-Hydroxy-2-oxopentanoate | cytosol | 4.2.1.80 | - | -
HOPNTAL3 | 4-Hydroxy-2-oxopentanoate => Acetaldehyde + Pyruvate | cytosol | 4.1.3.39 | - | -
Phosphoglycerate mutase | 3-Phospho-D-glycerate <=> D-Glycerate 2-phosphate | cytosol | 5.4.2.12 | WP_034470613.1 | -
PPGKr | D-Glucose 6-phosphate + H2O => D-Glucose + Phosphate | cytosol | 3.1.3.9 | WP_033536156.1 | -
Succinyldiaminopimelate transaminase | L-Glutamate + N-Succinyl-2-L-amino-6-oxoheptanedioate => 2-Oxoglutarate + N-Succinyl-LL-2,6-diaminoheptanedioate | cytosol | 2.6.1.17 | LDZ23_RS05110 [WP_034472090_1] | -